Selenocompound metabolism - Komagataeibacter xylinus
KEGG pathway gxl00450
Organism: Komagataeibacter xylinus (Prokaryotes > Bacteria > Alphaproteobacteria > Komagataeibacter)
Projected from a reference pathway through KEGG orthologs, so not all of it need apply to this organism.
Class: Metabolism > Metabolism of other amino acids

Reactions:
* L-Selenocysteine => L-Alanine + Hydrogen selenide. L-Selenocysteine + Reduced acceptor <=> Hydrogen selenide + L-Alanine + Acceptor (R03599, EC 4.4.1.16). Catalysed by cysteine desulfurase / selenocysteine lyase: H845_2061.
* Selenate => Adenylyl selenate. ATP + Selenate <=> Diphosphate + Adenylyl selenate (R04929, EC 2.7.7.4). Catalysed by bifunctional enzyme CysN/CysC: H845_1736; sulfate adenylyltransferase subunit 2: H845_1735.
* L-Selenocystathionine => Selenohomocysteine. L-Selenocystathionine + H2O <=> Selenohomocysteine + Ammonia + Pyruvate (R04941, EC 4.4.1.13). Catalysed by cysteine-S-conjugate beta-lyase: H845_1873.
* Selenohomocysteine => L-Selenomethionine. Selenohomocysteine + 5-Methyltetrahydropteroyltri-L-glutamate <=> L-Selenomethionine + Tetrahydropteroyltri-L-glutamate (R09365, EC 2.1.1.13). Catalysed by 5-methyltetrahydrofolate--homocysteine methyltransferase: H845_2952.
* L-Selenomethionine => Selenomethionyl-tRNA(Met). ATP + L-Selenomethionine + tRNA(Met) <=> AMP + Diphosphate + Selenomethionyl-tRNA(Met) (R04773, EC 6.1.1.10). Catalysed by methionyl-tRNA synthetase: H845_1825.
* Selenite => Hydrogen selenide. Hydrogen selenide + 3 NADP+ + 3 H2O <=> Selenite + 3 NADPH + 5 H+ (R03596, EC 1.8.1.9). Catalysed by thioredoxin reductase (NADPH): H845_2668, H845_1947.
* Methylselenic acid => Methaneselenol. 2 NADPH + 2 H+ + Methylselenic acid <=> 2 NADP+ + 2 H2O + Methaneselenol (R09372, EC 1.8.1.9). Catalysed by thioredoxin reductase (NADPH): H845_2668, H845_1947.
